Peptidoglycan biosynthesis - Anaerosinus gibii
KEGG pathway sgbi00550
Organism: Anaerosinus gibii (Prokaryotes > Bacteria > other Bacillota > Anaerosinus)
Projected from a reference pathway through KEGG orthologs, so not all of it need apply to this organism.
Only part of this genome's gene assignments is listed here.
Class: Metabolism > Glycan biosynthesis and metabolism

Reactions:
  UDP-N-acetyl-alpha-D-glucosamine => UDP-N-acetyl-3-(1-carboxyvinyl)-D-glucosamine. Phosphoenolpyruvate + UDP-N-acetyl-alpha-D-glucosamine <=> UDP-N-acetyl-3-(1-carboxyvinyl)-D-glucosamine + Orthophosphate (R00660, EC 2.5.1.7). Catalysed by UDP-N-acetylglucosamine 1-carboxyvinyltransferase: murA (P3F81_01235), murA (P3F81_05075).
  UDP-N-acetyl-3-(1-carboxyvinyl)-D-glucosamine => UDP-N-acetylmuramate. UDP-N-acetylmuramate + NAD+ <=> UDP-N-acetyl-3-(1-carboxyvinyl)-D-glucosamine + NADH + H+ (R03191, EC 1.3.1.98). Catalysed by UDP-N-acetylmuramate dehydrogenase: murB (P3F81_04905).
  UDP-N-acetylmuramate => UDP-N-acetylmuramoyl-L-alanine. ATP + UDP-N-acetylmuramate + L-Alanine <=> ADP + Orthophosphate + UDP-N-acetylmuramoyl-L-alanine (R03193, EC 6.3.2.8). Catalysed by UDP-N-acetylmuramate--alanine ligase: murC (P3F81_05070).
  UDP-N-acetylmuramoyl-L-alanine => UDP-N-acetylmuramoyl-L-alanyl-D-glutamate. ATP + UDP-N-acetylmuramoyl-L-alanine + D-Glutamate <=> ADP + Orthophosphate + UDP-N-acetylmuramoyl-L-alanyl-D-glutamate (R02783, EC 6.3.2.9). Catalysed by UDP-N-acetylmuramoylalanine--D-glutamate ligase: murD (P3F81_05055).
  UDP-N-acetylmuramoyl-L-alanyl-gamma-D-glutamyl-L-lysine + D-Alanyl-D-alanine => UDPMurNAc(oyl-L-Ala-D-gamma-Glu-L-Lys-D-Ala-D-Ala). ATP + UDP-N-acetylmuramoyl-L-alanyl-gamma-D-glutamyl-L-lysine + D-Alanyl-D-alanine <=> ADP + Orthophosphate + UDPMurNAc(oyl-L-Ala-D-gamma-Glu-L-Lys-D-Ala-D-Ala) (R04573, EC 6.3.2.10). Catalysed by UDP-N-acetylmuramoyl-tripeptide--D-alanyl-D-alanine ligase: P3F81_05045.
  UDPMurNAc(oyl-L-Ala-D-gamma-Glu-L-Lys-D-Ala-D-Ala) + di-trans,poly-cis-Undecaprenyl phosphate => MurAc(oyl-L-Ala-D-gamma-Glu-L-Lys-D-Ala-D-Ala)-diphospho-undecaprenol. UDPMurNAc(oyl-L-Ala-D-gamma-Glu-L-Lys-D-Ala-D-Ala) + di-trans,poly-cis-Undecaprenyl phosphate <=> UMP + MurAc(oyl-L-Ala-D-gamma-Glu-L-Lys-D-Ala-D-Ala)-diphospho-undecaprenol (R05629, EC 2.7.8.13). Catalysed by phospho-N-acetylmuramoyl-pentapeptide-transferase: mraY (P3F81_05050).
  MurAc(oyl-L-Ala-D-gamma-Glu-L-Lys-D-Ala-D-Ala)-diphospho-undecaprenol => Undecaprenyl-diphospho-N-acetylmuramoyl-(N-acetylglucosamine)-L-alanyl-gamma-D-glutamyl-L-lysyl-D-alanyl-D-alanine. MurAc(oyl-L-Ala-D-gamma-Glu-L-Lys-D-Ala-D-Ala)-diphospho-undecaprenol + UDP-N-acetyl-alpha-D-glucosamine <=> Undecaprenyl-diphospho-N-acetylmuramoyl-(N-acetylglucosamine)-L-alanyl-gamma-D-glutamyl-L-lysyl-D-alanyl-D-alanine + UDP (R05662, EC 2.4.1.227). Catalysed by UDP-N-acetylglucosamine--N-acetylmuramyl-(pentapeptide) pyrophosphoryl-undecaprenol N-acetylglucosamine transferase: murG (P3F81_05065).
  UDP-N-acetylmuramoyl-L-alanyl-D-glutamate => UDP-N-acetylmuramoyl-L-alanyl-gamma-D-glutamyl-meso-2,6-diaminopimelate. ATP + UDP-N-acetylmuramoyl-L-alanyl-D-glutamate + meso-2,6-Diaminoheptanedioate <=> ADP + Orthophosphate + UDP-N-acetylmuramoyl-L-alanyl-gamma-D-glutamyl-meso-2,6-diaminopimelate (R02788, EC 6.3.2.13). Catalysed by UDP-N-acetylmuramoyl-L-alanyl-D-glutamate--2,6-diaminopimelate ligase: P3F81_05040.
  UDP-N-acetylmuramoyl-L-alanyl-gamma-D-glutamyl-meso-2,6-diaminopimelate + D-Alanyl-D-alanine => UDP-N-acetylmuramoyl-L-alanyl-D-glutamyl-6-carboxy-L-lysyl-D-alanyl-D-alanine. ATP + UDP-N-acetylmuramoyl-L-alanyl-gamma-D-glutamyl-meso-2,6-diaminopimelate + D-Alanyl-D-alanine <=> ADP + Orthophosphate + UDP-N-acetylmuramoyl-L-alanyl-D-glutamyl-6-carboxy-L-lysyl-D-alanyl-D-alanine (R04617, EC 6.3.2.10). Catalysed by UDP-N-acetylmuramoyl-tripeptide--D-alanyl-D-alanine ligase: P3F81_05045.
  UDP-N-acetylmuramoyl-L-alanyl-D-glutamyl-6-carboxy-L-lysyl-D-alanyl-D-alanine + di-trans,poly-cis-Undecaprenyl phosphate => Undecaprenyl-diphospho-N-acetylmuramoyl-L-alanyl-D-glutamyl-meso-2,6-diaminopimeloyl-D-alanyl-D-alanine. UDP-N-acetylmuramoyl-L-alanyl-D-glutamyl-6-carboxy-L-lysyl-D-alanyl-D-alanine + di-trans,poly-cis-Undecaprenyl phosphate <=> UMP + Undecaprenyl-diphospho-N-acetylmuramoyl-L-alanyl-D-glutamyl-meso-2,6-diaminopimeloyl-D-alanyl-D-alanine (R05630, EC 2.7.8.13). Catalysed by phospho-N-acetylmuramoyl-pentapeptide-transferase: mraY.
  Undecaprenyl-diphospho-N-acetylmuramoyl-L-alanyl-D-glutamyl-meso-2,6-diaminopimeloyl-D-alanyl-D-alanine => Undecaprenyl-diphospho-N-acetylmuramoyl-(N-acetylglucosamine)-L-alanyl-D-glutamyl-meso-2,6-diaminopimeloyl-D-alanyl-D-alanine. Undecaprenyl-diphospho-N-acetylmuramoyl-L-alanyl-D-glutamyl-meso-2,6-diaminopimeloyl-D-alanyl-D-alanine + UDP-N-acetyl-alpha-D-glucosamine <=> Undecaprenyl-diphospho-N-acetylmuramoyl-(N-acetylglucosamine)-L-alanyl-D-glutamyl-meso-2,6-diaminopimeloyl-D-alanyl-D-alanine + UDP (R05032, EC 2.4.1.227). Catalysed by UDP-N-acetylglucosamine--N-acetylmuramyl-(pentapeptide) pyrophosphoryl-undecaprenol N-acetylglucosamine transferase: murG.
  UDP-N-acetyl-3-(1-carboxyvinyl)-D-glucosamine => UDP-N-acetylmuramate. UDP-N-acetylmuramate + NADP+ <=> UDP-N-acetyl-3-(1-carboxyvinyl)-D-glucosamine + NADPH + H+ (R03192, EC 1.3.1.98). Catalysed by UDP-N-acetylmuramate dehydrogenase: murB.
  D-Alanine <=> D-Alanyl-D-alanine. ATP + 2 D-Alanine <=> ADP + Orthophosphate + D-Alanyl-D-alanine (R01150, EC 6.3.2.4). Catalysed by D-alanine-D-alanine ligase: P3F81_05080.
  trans,trans-Farnesyl diphosphate => di-trans,poly-cis-Undecaprenyl diphosphate. trans,trans-Farnesyl diphosphate + 8 Isopentenyl diphosphate <=> di-trans,poly-cis-Undecaprenyl diphosphate + 8 Diphosphate (R06447, EC 2.5.1.31). Catalysed by undecaprenyl diphosphate synthase: P3F81_04755.
  di-trans,poly-cis-Undecaprenyl diphosphate => di-trans,poly-cis-Undecaprenyl phosphate. di-trans,poly-cis-Undecaprenyl diphosphate + H2O <=> di-trans,poly-cis-Undecaprenyl phosphate + Orthophosphate (R05627, EC 3.6.1.27). Catalysed by undecaprenyl-diphosphatase: P3F81_01155.

Other genes on the map:
  spoVE (P3F81_05060): stage V sporulation protein E [K03588; EC 2.4.99.28]
  P3F81_11800: putative peptidoglycan glycosyltransferase FtsW [K03588; EC 2.4.99.28]
  P3F81_05555: penicillin-binding protein 1A [K05366; EC 2.4.99.28, 3.4.16.4]
  mrdA (P3F81_03570): penicillin-binding protein 2 [K05515; EC 3.4.16.4]
  rodA (P3F81_03590): rod shape-determining protein RodA [K05837; EC 2.4.99.28]
  P3F81_00835: D-alanyl-D-alanine carboxypeptidase [K07258; EC 3.4.16.4]
  P3F81_06825: D-alanyl-D-alanine carboxypeptidase [K07258; EC 3.4.16.4]
  P3F81_06910: D-alanyl-D-alanine carboxypeptidase [K07258; EC 3.4.16.4]
  P3F81_11450: D-alanyl-D-alanine carboxypeptidase [K07258; EC 3.4.16.4]
  P3F81_05035: penicillin-binding transpeptidase domain-containing protein [K08384]
  P3F81_05450: penicillin-binding transpeptidase domain-containing protein [K08384]
  P3F81_11735: penicillin-binding transpeptidase domain-containing protein [K08384]
